Organism: Onychorhynchus coronatus. Proteins placed by automatic annotation (unreviewed entries).

Sub-pathway: L-cysteine from L-homocysteine and L-serine
Step 2 of 2: cystathionine gamma-lyase (EC 4.4.1.1); homocysteine desulfhydrase (EC 4.4.1.2). Genes: Cth (ONYCOR_R11185, A0A7K5ZTP1)
  L,L-cystathionine + H2O = 2-oxobutanoate + L-cysteine + NH4(+) [RHEA:14005]
  L-homocysteine + H2O = 2-oxobutanoate + hydrogen sulfide + NH4(+) + H(+) [RHEA:14501]
  L-homoserine = 2-oxobutanoate + NH4(+) [RHEA:24923]
  L-cysteine + H2O = hydrogen sulfide + pyruvate + NH4(+) + H(+) [RHEA:24931]
  L-selenocystathionine + H2O = L-selenocysteine + 2-oxobutanoate + NH4(+) [RHEA:31151]

Pathway: L-cysteine biosynthesis (amino-acid biosynthesis) in Onychorhynchus coronatus.
